Fatty acid biosynthesis in Baumannia cicadellinicola str. Hc (Homalodisca coagulata)

Class: Lipid metabolism. Proteins placed by automatic annotation (unreviewed entries).

Member: enoyl-[acyl-carrier-protein] reductase (NADH) (EC 1.3.1.9). Genes: fabI (BCI_0296, Q1LTG9)
  a 2,3-saturated acyl-[ACP] + NAD(+) = a (2E)-enoyl-[ACP] + NADH + H(+) [RHEA:10240]
Member: 3-oxoacyl-[acyl-carrier-protein] reductase (EC 1.1.1.100). Genes: fabG (BCI_0434, Q1LT39)
  a (3R)-hydroxyacyl-[ACP] + NADP(+) = a 3-oxoacyl-[ACP] + NADPH + H(+) [RHEA:17397]
Member: beta-ketoacyl-[acyl-carrier-protein] synthase I (EC 2.3.1.41). Genes: fabB (BCI_0362, Q1LTA8)
  a fatty acyl-[ACP] + malonyl-[ACP] + H(+) = a 3-oxoacyl-[ACP] + holo-[ACP] + CO2 [RHEA:22836]
  (3Z)-decenoyl-[ACP] + malonyl-[ACP] + H(+) = 3-oxo-(5Z)-dodecenoyl-[ACP] + holo-[ACP] + CO2 [RHEA:54940]
Other members. Genes: accB (BCI_0051, Q1LU35)
